Organism: Heterocephalus glaber
Source: Rat Genome Database Pathway Ontology annotations
Evidence codes: ISO sequence orthology

Genes annotated directly (1):
- Flt4 (fms related receptor tyrosine kinase 4): ISO PMID:15563310

Further genes annotated to more specific terms (2):
- Kdr (kinase insert domain receptor)
- Vegfa

Pathway: altered vascular endothelial growth factor signaling pathway
A VEGF mediated pathway that deviates from what its normal course should be. Aberrant VEGF mediated pathways have been implicated in a number of human cancers. Upregulation of VEGF expression is associated with cancer and tumor growth.
Identifier: PW:0000350
Parent terms: is a vascular endothelial growth factor signaling pathway; is a altered growth factor signaling pathway; is a altered cardiovascular system homeostasis pathway
Child terms with annotated genes: altered vascular endothelial growth factor signaling pathway involving the main players (3); altered vascular endothelial growth factor signaling pathway involving proteins affecting its expression (2)
